Organism: Pseudomonas tructae. Proteins placed by automatic annotation (unreviewed entries).

Sub-pathway: ppGpp from GDP
Step 1 of 1: guanosine-3',5'-bis(diphosphate) 3'-diphosphatase (EC 3.1.7.2). Genes: spoT (EXN22_00965, A0A411MBX4)
  guanosine 3',5'-bis(diphosphate) + H2O = GDP + diphosphate + H(+) [RHEA:14253]

Pathway: ppGpp biosynthesis (purine metabolism) in Pseudomonas tructae.
